Organism: Scandinavium goeteborgense. Proteins placed by automatic annotation (unreviewed entries).

Sub-pathway: 4-amino-4-deoxy-alpha-L-arabinose undecaprenyl phosphate from UDP-4-deoxy-4-formamido-beta-L-arabinose and undecaprenyl phosphate
Step 1 of 2: undecaprenyl-phosphate 4-deoxy-4-formamido-L-arabinose transferase (EC 2.4.2.53). Genes: arnC (EC847_1176, A0A4R6E1D2)
  UDP-4-deoxy-4-formamido-beta-L-arabinose + di-trans,octa-cis-undecaprenyl phosphate = 4-deoxy-4-formamido-alpha-L-arabinopyranosyl di-trans,octa-cis-undecaprenyl phosphate + UDP [RHEA:27722]
Step 2 of 2: 4-deoxy-4-formamido-L-arabinose-phosphoundecaprenol deformylase (EC 3.5.1.n3). Genes: arnD (EC847_1174, A0A4R6E2J0)
  4-deoxy-4-formamido-alpha-L-arabinopyranosyl di-trans,octa-cis-undecaprenyl phosphate + H2O = 4-amino-4-deoxy-alpha-L-arabinopyranosyl di-trans,octa-cis-undecaprenyl phosphate + formate [RHEA:27734]

Pathway: 4-amino-4-deoxy-alpha-L-arabinose undecaprenyl phosphate biosynthesis (glycolipid biosynthesis) in Scandinavium goeteborgense.
